One subsystem of EMBL GEMs Psychroflexus tropicus DSM 15496, a genome-scale metabolic model of Psychroflexus tropicus DSM 15496: 7 reactions and 7 genes.
The model file names no subsystems; reactions are grouped by the subsystem or pathway that their identifiers have in BiGG, VMH, KEGG or MetaCyc, so a group may be only a fragment of its pathway.

reaction | equation | compartment | EC | gene rule | PMID
Acetyl CoA C acyltransferase  decanoyl CoA | Acetyl-CoA + Decanoyl CoA <-> 3-Oxododecanoyl-CoA + CoA | cytosol | 2.3.1.16 | WP_019039149.1 | -
Acetyl CoA C acyltransferase  dodecanoyl CoA | Acetyl-CoA + Dodecanoyl CoA n C120CoA <-> 3-Oxotetradecanoyl-CoA + CoA | cytosol | - | WP_019039149.1 | -
Acyl CoA dehydrogenase  2 methylbutnoyl CoA | O2 + 2 2-Methylbutanoyl-CoA -> 2 H2O + 2 Trans-2-Methylbut-2-enoyl-CoA | cytosol | 1.3.99.2 | WP_019039150.1 | -
Acyl CoA dehydrogenase  decanoyl CoA | NAD+ + Decanoyl CoA <-> Trans-Dec-2-enoyl-CoA + H+ + NADH | cytosol | 1.1.1, 1.3.99.3 | WP_019037619.1 or WP_026302639.1 | -
Acyl CoA dehydrogenase  dodecanoyl CoA | NAD+ + Dodecanoyl CoA n C120CoA <-> H+ + NADH + Trans Dodec 2 enoyl CoA | cytosol | - | WP_019037619.1 or WP_026302639.1 | -
3 hydroxyacyl CoA dehydrogenase | NAD+ + 3-Hydroxy-2-methylpropanoate -> H+ + NADH + S Methylmalonate semialdehyde | cytosol | - | WP_019039147.1 | -
B-ketoacyl synthetase (n-C14:0) | Acetyl-CoA + 17 H+ + 6 Malonyl-CoA + 12 NADPH -> 6 CO2 + 7 CoA + 5 H2O + 12 NADP+ + Tetradecanoate (n-C14:0) | cytosol | 2.3.1.41 | WP_019037481.1 and WP_019038610.1 | -

Subsystem: Lipids